Pinene, camphor and geraniol degradation - Geobacillus zalihae
KEGG pathway gza00907
Organism: Geobacillus zalihae (Prokaryotes > Bacteria > Bacilli > Geobacillus)
Derived from the reference map by orthology, which does not show that the pathway is active here.
Class: Metabolism > Metabolism of terpenoids and polyketides

Reactions
- 3-Hydroxy-3-(4-methylpent-3-en-1-yl)glutaryl-CoA => 7-Methyl-3-oxo-6-octenoyl-CoA. 3-Hydroxy-3-(4-methylpent-3-en-1-yl)glutaryl-CoA <=> 7-Methyl-3-oxo-6-octenoyl-CoA + Acetate (R08090, EC 4.1.3.4). Catalysed by hydroxymethylglutaryl-CoA lyase: IC807_04065, IC807_17310.
- 7-Methyl-3-oxo-6-octenoyl-CoA => 5-Methylhex-4-enoyl-CoA. 7-Methyl-3-oxo-6-octenoyl-CoA + CoA <=> 5-Methylhex-4-enoyl-CoA + Acetyl-CoA (R08091, EC 2.3.1.16). Catalysed by acetyl-CoA acyltransferase: IC807_02220, IC807_10070, IC807_11190.
- (2E)-5-Methylhexa-2,4-dienoyl-CoA => 3-Hydroxy-5-methylhex-4-enoyl-CoA. (2E)-5-Methylhexa-2,4-dienoyl-CoA + H2O <=> 3-Hydroxy-5-methylhex-4-enoyl-CoA (R08093, EC 4.2.1.17). Catalysed by enoyl-CoA hydratase: IC807_06180.
- 5-Methyl-3-oxo-4-hexenoyl-CoA => 3-Methylcrotonyl-CoA. 5-Methyl-3-oxo-4-hexenoyl-CoA + CoA <=> 3-Methylcrotonyl-CoA + Acetyl-CoA (R08095, EC 2.3.1.16). Catalysed by acetyl-CoA acyltransferase: IC807_02220, IC807_10070, IC807_11190.
- cis-2-Methyl-5-isopropylhexa-2,5-dienoyl-CoA => 3-Hydroxy-2,6-dimethyl-5-methylene-heptanoyl-CoA. cis-2-Methyl-5-isopropylhexa-2,5-dienoyl-CoA + H2O <=> 3-Hydroxy-2,6-dimethyl-5-methylene-heptanoyl-CoA (R06411, EC 4.2.1.17). Catalysed by enoyl-CoA hydratase: IC807_06180.
- trans-2-Methyl-5-isopropylhexa-2,5-dienoyl-CoA => 3-Hydroxy-2,6-dimethyl-5-methylene-heptanoyl-CoA. trans-2-Methyl-5-isopropylhexa-2,5-dienoyl-CoA + H2O <=> 3-Hydroxy-2,6-dimethyl-5-methylene-heptanoyl-CoA (R06412, EC 4.2.1.17). Catalysed by enoyl-CoA hydratase: IC807_06180.
